A KEGG organism pathway
Organism: Pochonia chlamydosporia (Eukaryotes > Fungi > Ascomycetes > Sordariomycetes)
The steps and any description are KEGG's general ones. This genome's genes are matched to them by orthology.

## Reaction sequence 1
1) Palmitoyl-CoA => 3-Dehydrosphinganine. Palmitoyl-CoA + L-Serine <=> 3-Dehydrosphinganine + CoA + CO2 (R01281, EC 2.3.1.50). Catalysed by serine palmitoyltransferase: VFPPC_07702, VFPPC_08206, VFPPC_08266.
2) 3-Dehydrosphinganine => Sphinganine. Sphinganine + NADP+ <=> 3-Dehydrosphinganine + NADPH + H+ (R02978, EC 1.1.1.102). Catalysed by 3-dehydrosphinganine reductase: VFPPC_02569.
3) Sphinganine => Dihydroceramide. Acyl-CoA + Sphinganine <=> CoA + Dihydroceramide (R06517, EC 2.3.1.297). Catalysed by very-long-chain ceramide synthase: VFPPC_10115, VFPPC_04084, VFPPC_04358.
4) Dihydroceramide => N-Acylsphingosine. Dihydroceramide + 2 Ferrocytochrome b5 + Oxygen + 2 H+ <=> N-Acylsphingosine + 2 Ferricytochrome b5 + 2 H2O (R06519, EC 1.14.19.17). Catalysed by sphingolipid 4-desaturase/C4-monooxygenase: VFPPC_09378.
5) N-Acylsphingosine => Sphingosine. N-Acylsphingosine + H2O <=> Fatty acid + Sphingosine (R01494, EC 3.5.1.23). Catalysed by neutral ceramidase: VFPPC_07351, VFPPC_01450, VFPPC_04054.

## Reaction sequence 2
1) Sphingosine => Sphingosine 1-phosphate. Sphingosine + ATP <=> Sphingosine 1-phosphate + ADP (R01926, EC 2.7.1.91). Catalysed by sphingosine kinase: VFPPC_05461.
2) Sphingosine 1-phosphate => Ethanolamine phosphate. Sphingosine 1-phosphate <=> Ethanolamine phosphate + Hexadecenal (R06516, EC 4.1.2.27). Catalysed by sphinganine-1-phosphate aldolase: VFPPC_03397.

## Further reactions
- N-Acylsphingosine => Glucosylceramide. UDP-glucose + N-Acylsphingosine <=> UDP + Glucosylceramide (R01497, EC 2.4.1.80). Catalysed by ceramide glucosyltransferase: VFPPC_06330.
- Dihydroceramide => Sphinganine. Dihydroceramide + H2O <=> Fatty acid + Sphinganine (R06518, EC 3.5.1.23). Catalysed by dihydroceramidase: VFPPC_14602, VFPPC_16163; neutral ceramidase: VFPPC_07351, VFPPC_01450, VFPPC_04054.
- Sphinganine => Sphinganine 1-phosphate. ATP + Sphinganine <=> ADP + Sphinganine 1-phosphate (R02976, EC 2.7.1.91). Catalysed by sphingosine kinase: VFPPC_05461.
- Sphinganine 1-phosphate => Ethanolamine phosphate. Sphinganine 1-phosphate <=> Ethanolamine phosphate + Hexadecanal (R02464, EC 4.1.2.27). Catalysed by sphinganine-1-phosphate aldolase: VFPPC_03397.
- Sphinganine 1-phosphate => Sphinganine. Sphinganine 1-phosphate + H2O <=> Sphinganine + Orthophosphate (R06520, EC 3.1.3.4, 3.1.3.-). Catalysed by dihydrosphingosine 1-phosphate phosphatase: VFPPC_12949.
- Sphinganine => Phytosphingosine. Sphinganine + 2 Ferrocytochrome b5 + Oxygen + 2 H+ <=> Phytosphingosine + 2 Ferricytochrome b5 + H2O (R06525, EC 1.14.18.5). Catalysed by sphinganine C4-monooxygenase: VFPPC_07051.
- Phytosphingosine => Phytoceramide. C26-CoA + Phytosphingosine <=> CoA + Phytoceramide (R06527, EC 2.3.1.297). Catalysed by very-long-chain ceramide synthase: VFPPC_10115, VFPPC_04084, VFPPC_04358.
- Phytoceramide => Phytosphingosine. Phytoceramide + H2O <=> Fatty acid + Phytosphingosine (R06528, EC 3.5.1.23). Catalysed by neutral ceramidase: VFPPC_07351, VFPPC_01450, VFPPC_04054.
- Dihydroceramide => Phytoceramide. Dihydroceramide + 2 Ferrocytochrome b5 + Oxygen + 2 H+ <=> Phytoceramide + 2 Ferricytochrome b5 + H2O (R06526, EC 1.14.18.5). Catalysed by sphinganine C4-monooxygenase: VFPPC_07051.
- Sphingomyelin => N-Acylsphingosine. Sphingomyelin + H2O <=> N-Acylsphingosine + Choline phosphate (R02541, EC 3.1.4.12). Catalysed by sphingomyelin phosphodiesterase: VFPPC_06038, VFPPC_06640, VFPPC_03317; sphingomyelin phosphodiesterase 2: VFPPC_00613.
- Digalactosylceramide => Galactosylceramide. Digalactosylceramide + H2O <=> Galactosylceramide + D-Galactose (R04019, EC 3.2.1.22). Catalysed by alpha-galactosidase: VFPPC_05335, VFPPC_06917, VFPPC_07726, VFPPC_07836, VFPPC_09629, VFPPC_09630, VFPPC_10790, VFPPC_11066, VFPPC_11069, VFPPC_11915, VFPPC_13053.
- Lactosylceramide => Glucosylceramide. Lactosylceramide + H2O <=> Glucosylceramide + D-Galactose (R03355, EC 3.2.1.23). Catalysed by beta-galactosidase: VFPPC_01765, VFPPC_04869.
- Gangliotriaosylceramide-II3 sulfate => Lactosylceramide sulfate. Gangliotriaosylceramide-II3 sulfate + H2O <=> Lactosylceramide sulfate + N-Acetyl-D-galactosamine (R12963, EC 3.2.1.52). Catalysed by hexosaminidase: VFPPC_05351, VFPPC_06426, VFPPC_10995, VFPPC_11248, VFPPC_12265, VFPPC_00047, VFPPC_04881, VFPPC_05312, VFPPC_04717.
- GM4 => Galactosylceramide. Galactosylceramide + N-Acetylneuraminate <=> GM4 + H2O (R04018, EC 3.2.1.18). Catalysed by sialidase-1: VFPPC_14249.
- Globoside => alpha-D-Galactosyl-(1->4)-beta-D-galactosyl-(1->4)-beta-D-glucosyl-(1<->1)-ceramide. alpha-D-Galactosyl-(1->4)-beta-D-galactosyl-(1->4)-beta-D-glucosyl-(1<->1)-ceramide + N-Acetyl-D-galactosamine <=> Globoside + H2O (R04184, EC 3.2.1.52). Catalysed by hexosaminidase: VFPPC_05351, VFPPC_06426, VFPPC_10995, VFPPC_11248, VFPPC_12265, VFPPC_00047, VFPPC_04881, VFPPC_05312, VFPPC_04717.
- alpha-D-Galactosyl-(1->4)-beta-D-galactosyl-(1->4)-beta-D-glucosyl-(1<->1)-ceramide => Lactosylceramide. alpha-D-Galactosyl-(1->4)-beta-D-galactosyl-(1->4)-beta-D-glucosyl-(1<->1)-ceramide + H2O <=> D-Galactose + Lactosylceramide (R03618, EC 3.2.1.22). Catalysed by alpha-galactosidase: VFPPC_05335, VFPPC_06917, VFPPC_07726, VFPPC_07836, VFPPC_09629, VFPPC_09630, VFPPC_10790, VFPPC_11066, VFPPC_11069, VFPPC_11915, VFPPC_13053.
- N-Acetyl-D-galactosaminyl-(N-acetylneuraminyl)-D-galactosyl-D-glucosylceramide => GM3. N-Acetyl-D-galactosaminyl-(N-acetylneuraminyl)-D-galactosyl-D-glucosylceramide + H2O <=> GM3 + N-Acetyl-D-galactosamine (R04586, EC 3.2.1.52). Catalysed by hexosaminidase: VFPPC_05351, VFPPC_06426, VFPPC_10995, VFPPC_11248, VFPPC_12265, VFPPC_00047, VFPPC_04881, VFPPC_05312, VFPPC_04717.
- GM3 => Lactosylceramide. Lactosylceramide + N-Acetylneuraminate <=> GM3 + H2O (R03491, EC 3.2.1.18). Catalysed by sialidase-1: VFPPC_14249.
- GA2 => Lactosylceramide. GA2 + H2O <=> Lactosylceramide + N-Acetyl-D-galactosamine (R03492, EC 3.2.1.52). Catalysed by hexosaminidase: VFPPC_05351, VFPPC_06426, VFPPC_10995, VFPPC_11248, VFPPC_12265, VFPPC_00047, VFPPC_04881, VFPPC_05312, VFPPC_04717.

## Compounds on the reference map, across all species
L-Serine; Palmitoyl-CoA; N-Acylsphingosine; Sphingosine; Ethanolamine phosphate; Sphingomyelin; Sphinganine; Sphinganine 1-phosphate; Glucosylceramide; Lactosylceramide; Psychosine; Galactosylceramide; 3-Dehydrosphinganine; Ceramide 1-phosphate; D-Glucosylsphingosine; Globoside; Lactosylceramide sulfate; Sphingosyl-phosphocholine; GM3; alpha-D-Galactosyl-(1->4)-beta-D-galactosyl-(1->4)-beta-D-glucosyl-(1<->1)-ceramide; N-Acetyl-D-galactosaminyl-(N-acetylneuraminyl)-D-galactosyl-D-glucosylceramide; D-Galactosyl-N-acetyl-D-galactosaminyl-(N-acetylneuraminyl)-D-galactosyl-D-glucosylceramide; Ceramide 2-aminoethylphosphonate; Ceramide phosphoethanolamine; Sphingosine 1-phosphate; Sulfatide; Digalactosylceramide; Digalactosylceramide sulfate; GM4; GA2; GA1; Dihydroceramide; Phytosphingosine; Phytoceramide; Gangliotriaosylceramide-II3 sulfate

This pathway is Sphingolipid metabolism - Pochonia chlamydosporia.
KEGG pathway pchm00600
Class: Metabolism > Lipid metabolism

## Modules complete in this genome
- Sphingosine biosynthesis (M00099)
- Sphingosine degradation (M00100)
- Ceramide biosynthesis (M00094)

## Related pathways
- Glycine, serine and threonine metabolism; Glycosphingolipid biosynthesis - globo and isoglobo series; Glycosphingolipid biosynthesis - ganglio series
